A KEGG organism pathway
Organism: Citrobacter freundii CFNIH1 (Prokaryotes > Bacteria > Enterobacteria > Citrobacter)
Genes are placed on KEGG's reference pathway by orthology. The organism may not use every step.

Interactions and regulation (reference wiring, genes placed by orthology):
- Key: -> activation, -| inhibition, => induced expression, =| repressed expression, --- binding, -+- dissociation, ..> indirect effect, -/- lost interaction, ... state change.
- CFNIH1_02630 [MMAB] -> Cob(II)alamin (binding/association)
- Cobamide coenzyme -> CFNIH1_01565 [MUT]
- Cobamide coenzyme --- CFNIH1_01570 [MMAA]
- CFNIH1_01570 [MMAA] --- CFNIH1_01565 [MUT]

Genes:
- CFNIH1_02630: ATP--cobalamin adenosyltransferase [K00798; EC 2.5.1.17]
- CFNIH1_01570: protein kinase [K07588; EC 3.6.5.-]
- CFNIH1_01565: methylmalonyl-CoA mutase [K01847; EC 5.4.99.2]
- metH (CFNIH1_07685): B12-dependent methionine synthase [K00548; EC 2.1.1.13]

The pathway described above: Cobalamin transport and metabolism - Citrobacter freundii CFNIH1
KEGG pathway cfd04980
Class: Organismal Systems > Digestive system
